A KEGG organism pathway
Organism: Acidihalobacter ferrooxydans (Prokaryotes > Bacteria > other Gammaproteobacteria > Acidihalobacter)
The steps and any description are KEGG's general ones. This genome's genes are matched to them by orthology.

Reaction sequence 1 (genes listed for only part of it)
1) Sulfur-carrier protein => Adenylyl-[sulfur-carrier protein]. Reaction R07459. No gene is listed for this step.
2) Adenylyl-[sulfur-carrier protein] => Thiocarboxy-[sulfur-carrier protein]. Reaction R07461. No gene is listed for this step.
3) New starting compound: L-Tyrosine => Iminoglycine. Reaction R10246. No gene is listed for this step.
4) 1-Deoxy-D-xylulose 5-phosphate + Iminoglycine + Thiocarboxy-[sulfur-carrier protein] => 2-[(2R,5Z)-2-Carboxy-4-methylthiazol-5(2H)-ylidene]ethyl phosphate. 1-Deoxy-D-xylulose 5-phosphate + Iminoglycine + Thiocarboxy-[sulfur-carrier protein] <=> 2-[(2R,5Z)-2-Carboxy-4-methylthiazol-5(2H)-ylidene]ethyl phosphate + Sulfur-carrier protein + 2 H2O (R10247, EC 2.8.1.10). Catalysed by thiazole synthase: BW247_01405.
5) 2-[(2R,5Z)-2-Carboxy-4-methylthiazol-5(2H)-ylidene]ethyl phosphate => 2-(2-Carboxy-4-methylthiazol-5-yl)ethyl phosphate. Reaction R09977. No gene is listed for this step.
6) New starting compound: Aminoimidazole ribotide => 4-Amino-2-methyl-5-(phosphooxymethyl)pyrimidine. Aminoimidazole ribotide + S-Adenosyl-L-methionine <=> 4-Amino-2-methyl-5-(phosphooxymethyl)pyrimidine + 5'-Deoxyadenosine + L-Methionine + Formate + CO (R03472, EC 4.1.99.17). Catalysed by phosphomethylpyrimidine synthase: BW247_00830.
7) 4-Amino-2-methyl-5-(phosphooxymethyl)pyrimidine => 4-Amino-5-hydroxymethyl-2-methylpyrimidine diphosphate. ATP + 4-Amino-2-methyl-5-(phosphooxymethyl)pyrimidine <=> ADP + 4-Amino-5-hydroxymethyl-2-methylpyrimidine diphosphate (R04509, EC 2.7.4.7). Catalysed by hydroxymethylpyrimidine/phosphomethylpyrimidine kinase: BW247_02995.
8) 4-Amino-5-hydroxymethyl-2-methylpyrimidine diphosphate + 2-(2-Carboxy-4-methylthiazol-5-yl)ethyl phosphate => Thiamin monophosphate. 4-Amino-5-hydroxymethyl-2-methylpyrimidine diphosphate + 2-(2-Carboxy-4-methylthiazol-5-yl)ethyl phosphate <=> Thiamin monophosphate + Diphosphate + CO2 (R10712, EC 2.5.1.3). Catalysed by thiamine-phosphate pyrophosphorylase: BW247_03000.
9) Thiamin monophosphate => Thiamin diphosphate. ATP + Thiamin monophosphate <=> ADP + Thiamin diphosphate (R00617, EC 2.7.4.16). Catalysed by thiamine-monophosphate kinase: BW247_14755.

Reaction sequence 2 (genes listed for only part of it)
1) 5-(2-Hydroxyethyl)-4-methylthiazole => 4-Methyl-5-(2-phosphooxyethyl)thiazole. Reaction R04448. No gene is listed for this step.
2) New starting compound: 4-Amino-5-hydroxymethyl-2-methylpyrimidine => 4-Amino-2-methyl-5-(phosphooxymethyl)pyrimidine. ATP + 4-Amino-5-hydroxymethyl-2-methylpyrimidine <=> ADP + 4-Amino-2-methyl-5-(phosphooxymethyl)pyrimidine (R03471, EC 2.7.1.49). Catalysed by hydroxymethylpyrimidine/phosphomethylpyrimidine kinase: BW247_02995.
3) 4-Amino-2-methyl-5-(phosphooxymethyl)pyrimidine => 4-Amino-5-hydroxymethyl-2-methylpyrimidine diphosphate. Reaction R04509 (BW247_02995), as in step 7 of reaction sequence 1.
4) 4-Amino-5-hydroxymethyl-2-methylpyrimidine diphosphate + 4-Methyl-5-(2-phosphooxyethyl)thiazole => Thiamin monophosphate. 4-Amino-5-hydroxymethyl-2-methylpyrimidine diphosphate + 4-Methyl-5-(2-phosphooxyethyl)thiazole <=> Diphosphate + Thiamin monophosphate (R03223, EC 2.5.1.3). Catalysed by thiamine-phosphate pyrophosphorylase: BW247_03000.

Further reactions
* Thiamin monophosphate => Thiamine. Thiamin monophosphate + H2O <=> Thiamine + Orthophosphate (R02135, EC 3.1.3.100). Catalysed by ribosome biogenesis GTPase / thiamine phosphate phosphatase: BW247_06980.
* Thiamin diphosphate => Thiamin monophosphate. Thiamin diphosphate + H2O <=> Thiamin monophosphate + Orthophosphate (R00615, EC 3.6.1.-). Catalysed by ribosome biogenesis GTPase / thiamine phosphate phosphatase: BW247_06980.
* Thiamin diphosphate => Thiamin triphosphate. Thiamin diphosphate + ADP <=> Thiamin triphosphate + AMP (R11319, EC 2.7.4.3). Catalysed by adenylate kinase: BW247_14310.
* D-Glyceraldehyde 3-phosphate + Pyruvate => 1-Deoxy-D-xylulose 5-phosphate. Pyruvate + D-Glyceraldehyde 3-phosphate <=> 1-Deoxy-D-xylulose 5-phosphate + CO2 (R05636, EC 2.2.1.7). Catalysed by 1-deoxy-D-xylulose-5-phosphate synthase: BW247_04730, BW247_13040.
* [Enzyme]-cysteine + L-Cysteine => [Enzyme]-S-sulfanylcysteine. [Enzyme]-cysteine + L-Cysteine <=> [Enzyme]-S-sulfanylcysteine + L-Alanine (R07460, EC 2.8.1.7). Catalysed by cysteine desulfurase: BW247_08110.

Compounds on the reference map, across all species
NAD+; Pyridoxal phosphate; Pyruvate; Glycine; Thiamin diphosphate; L-Tyrosine; L-Cysteine; D-Glyceraldehyde 3-phosphate; Thiamine; Thiamin monophosphate; 4-Amino-5-hydroxymethyl-2-methylpyrimidine; Thiamine acetic acid; Thiamin triphosphate; Aminoimidazole ribotide; 5-(2-Hydroxyethyl)-4-methylthiazole; 4-Methyl-5-(2-phosphooxyethyl)thiazole; 4-Amino-2-methyl-5-(phosphooxymethyl)pyrimidine; 4-Amino-5-hydroxymethyl-2-methylpyrimidine diphosphate; Thiamine aldehyde; 1-Deoxy-D-xylulose 5-phosphate; Iminoglycine; Sulfur-carrier protein; [Enzyme]-cysteine; [Enzyme]-S-sulfanylcysteine; Adenylyl-[sulfur-carrier protein]; Thiocarboxy-[sulfur-carrier protein]; N-Formyl-4-amino-5-aminomethyl-2-methylpyrimidine; 2-[(2R,5Z)-2-Carboxy-4-methylthiazol-5(2H)-ylidene]ethyl phosphate; 2-(2-Carboxy-4-methylthiazol-5-yl)ethyl phosphate; 4-Amino-5-aminomethyl-2-methylpyrimidine; ADP-5-ethyl-4-methylthiazole-2-carboxylate

Name of this pathway: Thiamine metabolism - Acidihalobacter ferrooxydans
KEGG pathway afy00730
Class: Metabolism > Metabolism of cofactors and vitamins

Related pathways
* Glycolysis / Gluconeogenesis; Purine metabolism; Glycine, serine and threonine metabolism; Cysteine and methionine metabolism; Phenylalanine, tyrosine and tryptophan biosynthesis; Vitamin B6 metabolism
